Pathway: Glycerolipid metabolism - Pseudomonas germanica
KEGG pathway pgf00561
Organism: Pseudomonas germanica (Prokaryotes > Bacteria > other Gammaproteobacteria > Pseudomonas)
Genes are placed on KEGG's reference pathway by orthology. The organism may not use every step.
Only part of this genome's gene assignments is listed here.
Class: Metabolism > Lipid metabolism

## Acylglycerol degradation (module M00098, partly present)
(1) Triacylglycerol => 1,2-Diacyl-sn-glycerol. Triacylglycerol + H2O <=> 1,2-Diacyl-sn-glycerol + Fatty acid (R02250, EC 3.1.1.3). Catalysed by triacylglycerol lipase: J0G10_03980.
(2) 1,2-Diacyl-sn-glycerol => 1-Acylglycerol. 1,2-Diacyl-sn-glycerol + H2O <=> 1-Acylglycerol + Fatty acid (R02687, EC 3.1.1.3). Catalysed by triacylglycerol lipase: J0G10_03980.
(3) 1-Acylglycerol => Glycerol. Reaction R01351.

## Further reactions
* sn-Glycerol 3-phosphate => 1-Acyl-sn-glycerol 3-phosphate. sn-Glycerol 3-phosphate + Acyl-CoA <=> 1-Acyl-sn-glycerol 3-phosphate + CoA (R00851, EC 2.3.1.15). Catalysed by glycerol-3-phosphate O-acyltransferase: plsB (J0G10_06705).
* 1-Acyl-sn-glycerol 3-phosphate => Phosphatidate. Phosphatidate + CoA <=> 1-Acyl-sn-glycerol 3-phosphate + Acyl-CoA (R02241, EC 2.3.1.51). Catalysed by 1-acyl-sn-glycerol-3-phosphate acyltransferase: J0G10_01000.
* Glycerol => sn-Glycerol 3-phosphate. ATP + Glycerol <=> ADP + sn-Glycerol 3-phosphate (R00847, EC 2.7.1.30). Catalysed by glycerol kinase: glpK (J0G10_24900).
* Acyl phosphate + sn-Glycerol 3-phosphate => 1-Acyl-sn-glycerol 3-phosphate. Acyl phosphate + sn-Glycerol 3-phosphate <=> 1-Acyl-sn-glycerol 3-phosphate + Orthophosphate (R12241, EC 2.3.1.275). Catalysed by acyl phosphate:glycerol-3-phosphate acyltransferase: plsY (J0G10_28095).
* 1,2-Diacyl-sn-glycerol => Phosphatidate. ATP + 1,2-Diacyl-sn-glycerol <=> ADP + Phosphatidate (R02240, EC 2.7.1.107). Catalysed by diacylglycerol kinase (ATP): J0G10_07230.
* D-Glycerate => 2-Phospho-D-glycerate. D-Glycerate + ATP <=> 2-Phospho-D-glycerate + ADP (R08572, EC 2.7.1.165). Catalysed by glycerate 2-kinase: J0G10_16920.
* Glycerol <=> D-Glyceraldehyde. Glycerol + NADP+ <=> D-Glyceraldehyde + NADPH + H+ (R01041, EC 1.1.1.2). Catalysed by alcohol dehydrogenase (NADP+): J0G10_17780, J0G10_22035.
* Acyl-[acyl-carrier protein] => Acyl phosphate. Acyl-[acyl-carrier protein] + Orthophosphate <=> Acyl phosphate + Acyl-carrier protein (R12240, EC 2.3.1.274). Catalysed by phosphate acyltransferase: plsX (J0G10_22230).
